Organism: Arabis alpina
Source: PlantRegMap
Method: promoter scan with the factor's binding motif, no further support

Genes with the motif in their promoter (310):
AALP_AA3G316500, AALP_AA4G017200, AALP_AA6G202600, AALP_AA7G017500, AALP_AA3G191000, AALP_AA8G305900, AALP_AA8G006600, AALP_AAs46104U000100, AALP_AA2G209800, AALP_AA2G026300, AALP_AA1G125300, AALP_AA3G154600, AALP_AA5G208300, AALP_AA2G057400, AALP_AA1G165900, AALP_AAs42556U000500, AALP_AA1G081700, AALP_AA3G037100, AALP_AA8G501400, AALP_AA3G186000, AALP_AA5G201400, AALP_AAs50902U000100, AALP_AA6G026500, AALP_AA6G280200, AALP_AA6G087600,
AALP_AA6G178000, AALP_AA7G278100, AALP_AA6G277900, AALP_AA2G035500, AALP_AAs50448U000500, AALP_AA6G212300, AALP_AA8G191800, AALP_AA6G098800, AALP_AA5G173300, AALP_AA8G236300, AALP_AA6G303900, AALP_AA6G035600, AALP_AAs66804U000100, AALP_AA4G226400, AALP_AA5G254300, AALP_AA5G075400, AALP_AA7G136300, AALP_AA6G264600, AALP_AA8G306800, AALP_AA4G249500, AALP_AA1G093600, AALP_AA5G074500, AALP_AA5G066000, AALP_AA1G325200, AALP_AA7G070500,
AALP_AA1G126700, AALP_AA4G271600, AALP_AA3G375200, AALP_AAs59823U000200, AALP_AAs45452U000100, AALP_AA6G300900, AALP_AA6G200900, AALP_AA3G318300, AALP_AA2G056700, AALP_AAs49008U000300, AALP_AA3G246900, AALP_AA3G175800, AALP_AA8G439600, AALP_AA3G134600, AALP_AA5G145400, AALP_AA7G141400, AALP_AA5G260100, AALP_AA8G081900, AALP_AA3G049200, AALP_AA7G148900, AALP_AA7G091600, AALP_AA8G429800, AALP_AA7G022500, AALP_AA3G101700, AALP_AA3G236200,
AALP_AA7G176000, AALP_AA5G041000, AALP_AA5G263100, AALP_AA2G062700, AALP_AA4G114700, AALP_AA2G159100, AALP_AA5G251700, AALP_AAs55400U000100, AALP_AA6G282900, AALP_AAs60910U000300, AALP_AA8G367800, AALP_AA2G062800, AALP_AA8G144200, AALP_AA1G132500, AALP_AA5G253100, AALP_AA7G136700, AALP_AA8G077800, AALP_AA7G153400, AALP_AA1G186600, AALP_AA8G489000, AALP_AA5G228200, AALP_AA1G269300, AALP_AA6G005100, AALP_AA4G167400, AALP_AA4G183800,
AALP_AA3G076300, PSD2, AALP_AA1G057100, AALP_AA8G265000, AALP_AA8G067200, AALP_AA2G194000, AALP_AA4G182400, AALP_AA8G108200, AALP_AA6G276300, AALP_AA1G170300, AALP_AA3G171400, AALP_AA1G227400, AALP_AA6G107800, AALP_AAs66918U001300, AALP_AA1G304400, AALP_AA8G206500, AALP_AA1G053700, AALP_AA5G253300, AALP_AAs64218U000100, AALP_AA6G188100, AALP_AA7G259400, AALP_AA5G243200, AALP_AAs69390U000500, AALP_AA5G234500, AALP_AAs61611U000100,
AALP_AA4G271700, AALP_AA8G409700, AALP_AA8G067400, AALP_AA4G114600, AALP_AA6G036900, AALP_AA7G109400, AALP_AA2G208000, AALP_AA3G134400, AALP_AA5G008500, AALP_AA1G144700, AALP_AA6G043500, AALP_AA3G266800, AALP_AA7G113000, AALP_AA6G090000, AALP_AA4G139200, AALP_AA6G341000, AALP_AA1G019700, AALP_AA8G326100, AALP_AA5G265400, AALP_AA3G345300, AALP_AAs62920U000300, AALP_AA6G055900, AALP_AA6G297000, AALP_AA5G020100, AALP_AA4G204300,
AALP_AA1G232700, AALP_AA8G474000, AALP_AA6G064900, AALP_AAs62920U000400, AALP_AA3G081300, AALP_AA1G061200, AALP_AA6G171800, AALP_AA5G235500, AALP_AA8G179600, AALP_AA5G115500, AALP_AA7G200700, AALP_AA7G053900, AALP_AA2G255500, AALP_AA3G238800, AALP_AA3G149100, AALP_AA6G022300, AALP_AA6G082100, AALP_AA4G118400, AALP_AAs68065U000100, AALP_AA5G260900, AALP_AAs50253U001000, AALP_AA3G130800, AALP_AA8G187800, AALP_AA2G133900, AALP_AA2G246000,
AALP_AA1G063000, AALP_AA3G106400, AALP_AA3G001200, AALP_AA2G040100, AALP_AA8G388500, AALP_AAs69390U000100, AALP_AA4G203400, AALP_AA8G221600, AALP_AA3G311200, AALP_AAs42697U000200, AALP_AA1G190500, AALP_AA5G145200, AALP_AA2G035700, AALP_AA7G264900, AALP_AA3G215800, AALP_AA8G144500, AALP_AA4G014800, AALP_AA5G216500, AALP_AAs67300U000200, AALP_AA5G064600, AALP_AA7G058400, AALP_AAs44826U000200, AALP_AA8G126100, AALP_AA3G159200, AALP_AAs73229U000100,
AALP_AA6G291400, AALP_AA5G067800, AALP_AA1G067500, AALP_AA4G193600, AALP_AA2G151300, AALP_AA8G397600, AALP_AA8G005900, AALP_AA8G422400, AALP_AA8G473300, AALP_AA5G221200, AALP_AA4G209100, AALP_AA1G168200, AALP_AA6G206300, AALP_AA1G212500, AALP_AA3G158700, AALP_AA1G335900, AALP_AA8G473400, AALP_AA7G185200, AALP_AA2G183700, AALP_AA1G345400, AALP_AA6G286900, AALP_AA1G125200, AALP_AA3G311700, AALP_AA8G252500, AALP_AA8G269300,
AALP_AA3G275400, AALP_AA6G332600, AALP_AA4G048500, AALP_AA7G154700, AALP_AA5G117800, AALP_AA6G106700, AALP_AA5G227000, AALP_AA5G198200, AALP_AA6G126900, AALP_AA6G097600, AALP_AA4G001400, AALP_AAs71925U000500, AALP_AA7G162400, AALP_AA5G247100, AALP_AA6G191600, AALP_AA5G273600, AALP_AA6G104800, AALP_AA1G042800, AALP_AA2G260300, AALP_AA7G008300, AALP_AA2G154000, AALP_AA3G178000, AALP_AA3G177100, AALP_AA1G312000, AALP_AA3G065100,
AALP_AA8G306100, AALP_AA4G044600, AALP_AA1G132400, AALP_AA6G144300, AALP_AAs51042U000100, AALP_AA7G048300, AALP_AA5G136500, AALP_AA8G212500, AALP_AA3G235300, AALP_AA4G215200, AALP_AAs59867U000100, AALP_AA3G196900, AALP_AA2G226700, AALP_AA3G254600, AALP_AA3G153000, AALP_AA5G099100, AALP_AA8G439200, AALP_AA6G188000, EIF6, AALP_AA8G348900, AALP_AA2G093200, AALP_AA1G269200, AALP_AA4G211600, AALP_AA3G130900, AALP_AAs73735U000500,
AALP_AA6G029800, AALP_AA8G432600, AALP_AA5G145300, AALP_AA8G016400, AALP_AA1G262000, AALP_AA3G072400, AALP_AA7G279100, AALP_AA2G208300, AALP_AA4G018600, AALP_AA4G150800, AALP_AA6G149800, AALP_AA1G270900, AALP_AA1G061300, AALP_AA4G185000, AALP_AA1G013100, AALP_AA5G052800, AALP_AA3G131100, AALP_AAs49198U000100, AALP_AA8G302200, AALP_AA7G173900, AALP_AA6G272900, AALP_AA3G332100, AALP_AA5G077800, AALP_AA2G040500, AALP_AA3G359900,
AALP_AA8G366400, AALP_AA8G162600, AALP_AA8G277800, AALP_AA3G110500, AALP_AA5G069200, AALP_AAs41929U000300, AALP_AA6G154000, AALP_AAs58988U000100, AALP_AA2G141200, AALP_AA6G177900

Regulon: AALP_AA7G086400 targets
